RNA degradation - Proteus appendicitidis
KEGG pathway papp03018
Organism: Proteus appendicitidis (Prokaryotes > Bacteria > Enterobacteria > Proteus)
Genes are placed on KEGG's reference pathway by orthology. The organism may not use every step.
Only part of this genome's gene assignments is listed here.
Class: Genetic Information Processing > Folding, sorting and degradation

## Genes
* pfkA (QQS39_00520): 6-phosphofructokinase 1 [K00850; EC 2.7.1.11]
* ppk1 (QQS39_11160): polyphosphate kinase [K00937; EC 2.7.4.1]
* pnp (QQS39_01710): polyribonucleotide nucleotidyltransferase [K00962; EC 2.7.7.8]
* pcnB (QQS39_04185): poly(A) polymerase [K00970; EC 2.7.7.19]
* eno (QQS39_04290): enolase 1/2/3 [K01689; EC 4.2.1.11]
* eno (QQS39_08840): enolase 1/2/3 [K01689; EC 4.2.1.11]
* rho (QQS39_01145): transcription termination factor Rho [K03628]
* recQ (QQS39_01315): ATP-dependent DNA helicase RecQ [K03654; EC 5.6.2.4]
* hfq (QQS39_01420): host factor-I protein [K03666]
* rhlB (QQS39_01135): ATP-dependent RNA helicase RhlB [K03732; EC 5.6.2.7]
* dnaK (QQS39_03205): molecular chaperone DnaK [K04043]
* groL (QQS39_16160): chaperonin GroEL [K04077; EC 5.6.1.7]
* QQS39_01720: DEAD/DEAH family ATP-dependent RNA helicase [K05592; EC 5.6.2.7]
* rne (QQS39_06920): ribonuclease E [K08300; EC 3.1.26.12]
* rppH (QQS39_15295): putative (di)nucleoside polyphosphate hydrolase [K08311; EC 3.6.1.-]
* rhlE (QQS39_05815): ATP-dependent RNA helicase RhlE [K11927; EC 5.6.2.7]
* rnr (QQS39_01450): ribonuclease R [K12573; EC 3.1.13.1]
